One subsystem of AGORA2 Eggerthella lenta 19C, a genome-scale metabolic model of Eggerthella lenta 19C, version 2.01: 9 reactions and 22 genes.

1. 4-amino-5-hydroxymethyl-2-methylpyrimidine synthetase
   5-amino-1-(5-phospho-D-ribosyl)imidazole + H2O => 4-Amino-5-hydroxymethyl-2-methylpyrimidine + glycolaldehyde + 0.5 O2 + phosphate  (cytosol)
   Genes: Eggerthella_lenta_19C.CDS.2185 or Eggerthella_lenta_19C.CDS.2185_CDS

2. hydroxymethylpyrimidine kinase (ATP), EC 2.7.1.49
   4-Amino-5-hydroxymethyl-2-methylpyrimidine + ATP => 4-Amino-2-methyl-5-phosphomethylpyrimidine + ADP + H+  (cytosol)
   Genes: Eggerthella_lenta_19C.CDS.2188_CDS or Eggerthella_lenta_19C.CDS.2188

3. phosphomethylpyrimidine kinase, EC 2.7.4.7
   4-Amino-2-methyl-5-phosphomethylpyrimidine + ATP => 2-Methyl-4-amino-5-hydroxymethylpyrimidine diphosphate + ADP  (cytosol)
   Genes: Eggerthella_lenta_19C.CDS.2188 or Eggerthella_lenta_19C.CDS.2188_CDS

4. thiamine-phosphate diphosphorylase, EC 2.5.1.3
   2-Methyl-4-amino-5-hydroxymethylpyrimidine diphosphate + 4-Methyl-5-(2-phosphoethyl)-thiazole + H+ => Diphosphate + Thiamin monophosphate  (cytosol)
   Genes: Eggerthella_lenta_19C.CDS.2187_CDS or Eggerthella_lenta_19C.CDS.2187

5. 4-amino-2-methyl-5-phosphomethylpyrimidine synthetase
   5-amino-1-(5-phospho-D-ribosyl)imidazole + H2O + NAD+ => 4-Amino-2-methyl-5-phosphomethylpyrimidine + 2 Formate + 3 H+ + NADH  (cytosol)

6. thiazole phosphate synthesis
   ATP + L-cysteine + 1-deoxy-D-xylulose 5-phosphate + L-tyrosine => 4-Hydroxy-benzyl alcohol + 4-Methyl-5-(2-phosphoethyl)-thiazole + L-alanine + AMP + CO2 + H2O + H+ + Diphosphate  (cytosol)
   Genes: unknown gene and (Eggerthella_lenta_19C.CDS.232 or Eggerthella_lenta_19C.CDS.232_CDS) and (Eggerthella_lenta_19C.CDS.234 or Eggerthella_lenta_19C.CDS.234_CDS) and (Eggerthella_lenta_19C.CDS.168_CDS or Eggerthella_lenta_19C.CDS.626 or Eggerthella_lenta_19C.CDS.168 or Eggerthella_lenta_19C.CDS.626_CDS) and unknown gene and (Eggerthella_lenta_19C.CDS.233 or Eggerthella_lenta_19C.CDS.233_CDS)

7. Thiamin Pyrophosphokinase (Ec 2.7.6.2)
   ATP + Thiamin => AMP + H+ + Thiamine diphosphate  (cytosol)
   Genes: Eggerthella_lenta_19C.CDS.2184 or Eggerthella_lenta_19C.CDS.2184_CDS

8. thiaminase, EC 3.5.99.2
   H2O + Thiamin => 4-Amino-5-hydroxymethyl-2-methylpyrimidine + 4-Methyl-5-(2-hydroxyethyl)-thiazole + H+  (cytosol)
   Genes: Eggerthella_lenta_19C.CDS.2091 or Eggerthella_lenta_19C.CDS.2091_CDS

9. hydroxyethylthiazole kinase, EC 2.7.1.50
   4-Methyl-5-(2-hydroxyethyl)-thiazole + ATP => 4-Methyl-5-(2-phosphoethyl)-thiazole + ADP + H+  (cytosol)
   Genes: Eggerthella_lenta_19C.CDS.2186_CDS or Eggerthella_lenta_19C.CDS.2186

Subsystem: Thiamine metabolism